AGORA2 Prevotella buccalis DNF00985: Heme synthesis
Organism: Prevotella buccalis DNF00985
3 reactions and 3 genes.
Reactions are grouped by the subsystem they have in other AGORA2 strains.

1. Coproporphyrinogen Oxidase (O2 Required), EC 1.3.3.3
   Coproporphyrinogen III + 2 H+ + O2 => 2 CO2 + 2 H2O + Protoporphyrinogen IX  (cytoplasm)
   Genes: HMPREF2140_RS01690

2. protoporphyrin hydrolase, EC 1.3.3.4
   3 O2 + 2 Protoporphyrinogen IX => 6 H2O + 2 Protoporphyrin  (cytoplasm)
   Genes: HMPREF2140_RS01810

3. Uroporphyrinogen-Iii Synthase, EC 4.2.1.75
   Hydroxymethylbilane => H2O + Uroporphyrinogen III  (cytoplasm)
   Genes: HMPREF2140_RS10750